A6J7N5
Organism: Rattus norvegicus (translated from human by orthology)
Evidence: text mining, prediction, high-throughput screens or automatic expansion of pathway diagrams; not curated as such by hand
Identifier: A6J7N5

Text-mined or predicted regulation:
- A6IUK8 regulates transcription of A6J7N5 [HTRIdb, ReMap, DoRothEA confidence D; PMID 21245298]
- Transcription factors without a cited paper, each regulates transcription of A6J7N5: A0A0G2JXN7, A0A8I5ZY95, A0A8I6ADX8, A6HIJ2, A6HJ62, A6JDG0, A6JL60, A6K7B1, Arnt, Ascl1, Atf2, Bcl11a, Cdx2, Cebpb, Elf3, Eomes, Erg, Foxm1, Foxo1, Foxp1, Gata1, Gtf2b, Mafb, Mef2a, Mef2c, Meis2, Nfic, Pknox1, Pou4f2, Rela, Tcf7, Tcf7l2, Twist1 [ReMap, DoRothEA confidence D]; A0A0G2K7Q3 [HOCOMOCO, JASPAR, ReMap, DoRothEA confidence C]; A0A8I5ZMQ8 [ARACNe-GTEx, PAZAR, DoRothEA confidence D]; A6IHU9, Foxa1, Gata2, Gata3, Tal1 [PAZAR, ReMap, DoRothEA confidence B]; A6ILF7, Nr4a1, Runx3 [HOCOMOCO, ReMap, DoRothEA confidence C]; Batf [ENCODE-proximal, ReMap, DoRothEA confidence D]; Egr1, Esr1, Ets1, Fos, Hnf4a, Mitf, Prdm14, Spi1, Tfap2c, Tp53 [PAZAR, DoRothEA confidence D]; Hmbox1 [JASPAR, ReMap, DoRothEA confidence C]; Runx1 [HOCOMOCO, PAZAR, DoRothEA confidence C]